Organism: Marchantia polymorpha
Source: MapMan bin assignment (PLAZA 5.0)

Genes assigned to this bin (1):
- Mapoly0152s0015

MapMan bin: RNA biosynthesis > RNA polymerase II-dependent transcription > transcription co-activation > TAF module shared with SAGA/TFIId complexes > component TAF9
Identifier: 15.3.4.1.3
Parent bin: RNA biosynthesis > RNA polymerase II-dependent transcription > transcription co-activation > TAF module shared with SAGA/TFIId complexes
